Organism: Rattus norvegicus (translated from human by orthology)

Regulation collected from pathway and interaction resources:
1. Mapk1 inhibits [this gene product] [PhosphoSite, SIGNOR, iPTMnet; PMID 11030732]
2. Signalling regulators without a cited paper, each acts on [this gene product]: Prkaca [PhosphoSite, iPTMnet, phosphoELM]

Target: Pde4c
Identifier: A0A8I6AN21